One subsystem of Gut microbiome atlas model msp_0680c, a genome-scale metabolic model of Muribaculaceae bacterium sp8 (metagenomic species pangenome msp_0680c): 4 reactions.
The model file names no subsystems; reactions are grouped by the subsystem or pathway that their identifiers have in BiGG, VMH, KEGG or MetaCyc, so a group may be only a fragment of its pathway.

1. myo-Inositol 1-phosphate phosphahydrolase, EC 3.1.3.25
   H2O + Inositol 1-phosphate -> Phosphate + H+ + L-Inositol  (cytosol)

2. myo-Inositol 4-phosphate phosphahydrolase, EC 3.1.3.25
   H2O + Inositol 4-phosphate -> Phosphate + H+ + L-Inositol  (cytosol)

3. D-myo-Inositol 1,3,4,5-tetrakisphosphate 3-phosphohydrolase, EC 3.1.3.62
   H2O + Inositol 1,3,4,5-tetrakisphosphate -> Phosphate + H+ + Ins(1,4,5)P3  (cytosol)

4. ATP:1-Phosphatidyl-1D-myo-inositol 4-phosphotransferase, EC 2.7.1.67
   ATP + 1-Phosphatidyl-myo-inositol -> ADP + Phosphatidylinositol 4-phosphate  (cytosol)

Subsystem: Inositol phosphate metabolism